EMBL GEMs Streptacidiphilus rugosus AM 16: Valine, leucine and isoleucine degradation
Organism: Streptacidiphilus rugosus AM 16
4 reactions and 2 genes.
The model file names no subsystems; reactions are grouped by the subsystem or pathway that their identifiers have in BiGG, VMH, KEGG or MetaCyc, so a group may be only a fragment of its pathway.

reaction | equation | compartment | EC | gene rule | PMID
ECOAH12: 3-hydroxyacyl-CoA dehydratase (3-hydroxyisobutyryl-CoA) (mitochondria) | H2O + 2-Methylprop-2-enoyl-CoA -> (S)-3-Hydroxyisobutyryl-CoA | cytosol | 4.2.1.17 | - | -
ECOAH9ir: 2 Methylprop 2 enoyl CoA  2 Methylbut 2 enoyl CoA | H2O + Trans-2-Methylbut-2-enoyl-CoA <-> (S)-3-Hydroxy-2-methylbutyryl-CoA | cytosol | 4.2.1.17 | WP_037607689.1 | -
HACD9: 3 hydroxyacyl CoA dehydrogenase  2 Methylacetoacetyl CoA | Nicotinamide adenine dinucleotide + (S)-3-Hydroxy-2-methylbutyryl-CoA <-> H+ + Nicotinamide adenine dinucleotide - reduced + 2-Methyl-3-acetoacetyl-CoA | cytosol | 1.1.1.35 | - | -
MACCOAT: 2-Methylacetyl-CoA thiolase | Coenzyme A + 2-Methyl-3-acetoacetyl-CoA -> Acetyl-CoA + Propanoyl-CoA | cytosol | 2.3.1.9 | WP_037608096.1 | -

Genes: WP_037607689.1, WP_037608096.1